MapMan bin: Cell division > DNA replication > organelle machinery > single-stranded DNA (ssDNA) maintenance > ssDNA-binding protein (SSB)
Species: Spirodela polyrhiza
Database: MapMan bin assignment (MapMan store resource 545)
Identifier: 13.1.6.5.1
Parent bin: Cell division > DNA replication > organelle machinery > single-stranded DNA (ssDNA) maintenance

Genes assigned to this bin (2):
- spipo12g0013300
- spipo19g0020400
